One subsystem of EMBL GEMs Auraticoccus monumenti MON 2 2, a genome-scale metabolic model of Auraticoccus monumenti MON 2 2: 17 reactions and 28 genes.
The model file names no subsystems; reactions are grouped by the subsystem or pathway that their identifiers have in BiGG, VMH, KEGG or MetaCyc, so a group may be only a fragment of its pathway.

- ATP [cytosol] + H2O [cytosol] + Calcium [extracellular space] -> ADP [cytosol] + Calcium [cytosol] + H+ [cytosol] + Phosphate [cytosol]. Calcium transport via ABC system (EC 3.6.3.8), encoded by WP_090596972.1.
- 4 H+ [cytosol] + 0.5 O2 [cytosol] + Ubiquinol-8 [cytosol] -> H2O [cytosol] + Ubiquinone-8 [cytosol] + 4 H+ [periplasm]. Cytochrome oxidase bo3 (ubiquinol-8: 4 protons) (periplasm), no gene assigned.
- L-Lactate + Ubiquinone-8 -> Pyruvate + Ubiquinol-8 in the cytosol. L-Lactate dehydrogenase (ubiquinone) (EC 1.1.2.3), encoded by WP_090592587.1 or (WP_090595210.1 and WP_090595211.1 and WP_090597003.1).
- H+ + NADH + Ubiquinone-8 -> NAD+ + Ubiquinol-8 in the cytosol. NADH dehydrogenase (ubiquinone-8 ), encoded by WP_090591842.1 or WP_090593993.1 or WP_090594988.1.
- H+ + NADPH + Ubiquinone-8 -> NADP+ + Ubiquinol-8 in the cytosol. NADPH Quinone Reductase (Ubiquinone-8), encoded by WP_090591210.1 or WP_090592671.1.
- 5 H+ + 3 NADH + Nitrite -> 2 H2O + 3 NAD+ + Ammonium in the cytosol. Nitrite Reductase (NADH) (EC 1.7.1.4), encoded by (WP_090593897.1 and WP_090597046.1) or (WP_090593445.1 and WP_090595434.1 and WP_090597047.1).
- H+ + NADPH + Ubiquinone -> NADP+ + Ubiquinol in the cytosol. QRr, encoded by WP_090589966.1.
- H+ + NADPH + Oxidized thioredoxin -> NADP+ + Reduced thioredoxin in the cytosol. Thioredoxin reductase (NADPH) (EC 1.8.1.9), encoded by WP_090589491.1 or WP_090590628.1 or WP_090590897.1 or WP_090592915.1.
- 2 H+ [cytosol] + 2 Ferricytochrome c [cytosol] + Ubiquinol [cytosol] -> 2 H+ [extracellular space] + 2 Ferrocytochrome c C42H53FeN8O6S2 [cytosol] + Ubiquinone [cytosol]. CYO1a, encoded by WP_090595557.1 and WP_090595559.1 and WP_090597086.1.
- 0.5 O2 + 2 Ferrocytochrome c C42H53FeN8O6S2 -> H2O + 2 Ferricytochrome c in the cytosol. CYO1b, encoded by WP_090595412.1 and WP_090595566.1 and WP_090597084.1 and WP_090597090.1.
- 2-Demethylmenaquinol 8 [cytosol] + Dimethyl sulfoxide [extracellular space] -> 2-Demethylmenaquinone 8 [cytosol] + Dimethyl sulfide [extracellular space] + H2O [extracellular space]. Dimethyl sulfoxide reductase (Demethylmenaquinol 8), no gene assigned.
- 2-Demethylmenaquinone 8 + H+ + NADH -> 2-Demethylmenaquinol 8 + NAD+ in the cytosol. NADH dehydrogenase (demethylmenaquinone-8 & 0 protons), encoded by WP_090591842.1 or WP_090593993.1 or WP_090594988.1.
- 2-Demethylmenaquinol 8 [cytosol] + 2 H+ [periplasm] + Thiosulfate [periplasm] -> 2-Demethylmenaquinone 8 [cytosol] + 2 H+ [cytosol] + Hydrogen sulfide [periplasm] + Sulfite [periplasm]. Thiosulfate Dehydrogenase Demethylmenaquinol 8  periplasm, no gene assigned.
- L-Lactate + Menaquinone 8 -> Menaquinol 8 + Pyruvate in the cytosol. L-Lactate dehydrogenase (menaquinone) (EC 1.1.2.3), encoded by WP_090592587.1 or (WP_090595210.1 and WP_090595211.1 and WP_090597003.1).
- Menaquinol 8 [cytosol] + Trithionate [periplasm] -> 4 H+ [cytosol] + Menaquinone 8 [cytosol] + Sulfite [periplasm] + Thiosulfate [periplasm]. Trithionate Reductase, no gene assigned.
- H+ + Menaquinone 8 + NADH -> Menaquinol 8 + NAD+ in the cytosol. NADH dehydrogenase (menaquinone-8 & 0 protons), encoded by WP_090591842.1 or WP_090593993.1 or WP_090594988.1 or WP_090595196.1.
- H+ + Menaquinone 8 + NADPH -> Menaquinol 8 + NADP+ in the cytosol. NADPH Quinone Reductase (Menaquinone-8), encoded by WP_090592671.1 or WP_090595196.1.

Subsystem: Oxidative Phosphorylation